Sphingolipid metabolism in Magnaporthiopsis poae ATCC 64411

Class: Lipid metabolism. Proteins placed by automatic annotation (unreviewed entries).

Member: sphingolipid 4-desaturase (EC 1.14.19.17). Genes: MAPG_08937 (A0A0C4E8M5)
  an N-acylsphinganine + 2 Fe(II)-[cytochrome b5] + O2 + 2 H(+) = an N-acylsphing-4-enine + 2 Fe(III)-[cytochrome b5] + 2 H2O [RHEA:46544]
Other members. Genes: MAPG_03603 (A0A0C4DUG3), MAPG_04025 (A0A0C4DVL8), MAPG_06953 (A0A0C4E3F4)
